# Base excision repair - Ralstonia wenshanensis
KEGG pathway rwe03410
Organism: Ralstonia wenshanensis (Prokaryotes > Bacteria > Betaproteobacteria > Ralstonia)
Projected from a reference pathway through KEGG orthologs, so not all of it need apply to this organism.
Only part of this genome's gene assignments is listed here.
Class: Genetic Information Processing > Replication and repair

Genes:
- xth (KOL96_08175): exodeoxyribonuclease III [K01142; EC 3.1.11.2]
- xth (KOL96_15995): exodeoxyribonuclease III [K01142; EC 3.1.11.2]
- KOL96_07300: DNA-3-methyladenine glycosylase I [K01246; EC 3.2.2.20]
- KOL96_13095: DNA-3-methyladenine glycosylase [K01247; EC 3.2.2.21]
- KOL96_19925: DNA-3-methyladenine glycosylase [K01247; EC 3.2.2.21]
- ligA (KOL96_14545): NAD-dependent DNA ligase LigA [K01972; EC 6.5.1.2]
- polA (KOL96_18405): DNA polymerase I [K02335; EC 2.7.7.7]
- mutY (KOL96_09465): A/G-specific adenine glycosylase [K03575; EC 3.2.2.31]
- KOL96_21265: uracil-DNA glycosylase [K03648; EC 3.2.2.27]
- recJ (KOL96_12840): single-stranded-DNA-specific exonuclease RecJ [K07462; EC 3.1.-.-]
- mutM (KOL96_09455): bifunctional DNA-formamidopyrimidine glycosylase/DNA-(apurinic or apyrimidinic site) lyase [K10563; EC 3.2.2.23, 4.2.99.18]
- nth (KOL96_12385): endonuclease III [K10773; EC 3.2.2.-, 4.2.99.18]
- KOL96_19580: DNA-3-methyladenine glycosylase 2 family protein [K13529; EC 3.2.2.21]
- KOL96_05540: UdgX family uracil-DNA binding protein [K21929; EC 3.2.2.27]
- KOL96_14395: uracil-DNA glycosylase [K21929; EC 3.2.2.27]
